Organism: Salipiger thiooxidans. Proteins placed by automatic annotation (unreviewed entries).

Other members. Genes: efp (SAMN04488105_10136, A0A1G7AAF7)

Pathway: polypeptide chain elongation (protein biosynthesis) in Salipiger thiooxidans.
